Transport in Thermococcus cleftensis
Subsystem of KBase model GCF_000265525.1, a genome-scale metabolic model of Thermococcus cleftensis. It holds 40 reactions and 20 genes.
The model file names no subsystems; reactions are grouped by the subsystem or pathway that their identifiers have in BiGG, VMH, KEGG or MetaCyc, so a group may be only a fragment of its pathway.

1. Lead (Pb+2) ABC transporter
   H2O [cytosol] + ATP [cytosol] + Pb [cytosol] => ADP [cytosol] + Phosphate [cytosol] + H+ [cytosol] + Pb [extracellular space]
   Genes: CL1_RS09570 and CL1_RS09540 and CL1_RS09550

2. oligopeptide-transporting ATPase, EC 3.6.3.23, 3.A.1.5.-
   H2O [cytosol] + ATP [cytosol] + L-alanylglycine [extracellular space] => ADP [cytosol] + Phosphate [cytosol] + H+ [cytosol] + L-alanylglycine [cytosol]
   Genes: CL1_RS07505

3. Dipeptide transport via ABC system (ala-thr), EC 3.A.1.5.-
   H2O [cytosol] + ATP [cytosol] + ala-L-Thr-L [extracellular space] => ADP [cytosol] + Phosphate [cytosol] + H+ [cytosol] + ala-L-Thr-L [cytosol]
   Genes: CL1_RS07505

4. phosphate ABC transporter permease protein
   PPi [cytosol] + H+ [cytosol] => PPi [extracellular space] + H+ [extracellular space]
   Genes: CL1_RS00245 and CL1_RS06470 and CL1_RS06000

5. Dipeptide transport via ABC system (ala-glu), EC 3.A.1.5.-
   H2O [cytosol] + ATP [cytosol] + ala-L-glu-L [extracellular space] => ADP [cytosol] + Phosphate [cytosol] + H+ [cytosol] + ala-L-glu-L [cytosol]
   Genes: CL1_RS07505

6. oligopeptide-transporting ATPase, EC 3.6.3.23, 3.A.1.5.-
   H2O [cytosol] + ATP [cytosol] + Cys-Gly [extracellular space] => ADP [cytosol] + Phosphate [cytosol] + H+ [cytosol] + Cys-Gly [cytosol]
   Genes: CL1_RS07505

7. oligopeptide-transporting ATPase, EC 3.6.3.23, 3.A.1.5.-
   H2O [cytosol] + ATP [cytosol] + Gly-Met [extracellular space] => ADP [cytosol] + Phosphate [cytosol] + H+ [cytosol] + Gly-Met [cytosol]
   Genes: CL1_RS07505

8. Transport of citrate, extracellular, EC 2.A.1.6.-
   H+ [extracellular space] + Citrate [extracellular space] <=> H+ [cytosol] + Citrate [cytosol]
   Genes: CL1_RS06570

9. oligopeptide-transporting ATPase, EC 3.6.3.23, 3.A.1.5.-
   H2O [cytosol] + ATP [cytosol] + ala-L-asp-L [extracellular space] => ADP [cytosol] + Phosphate [cytosol] + H+ [cytosol] + ala-L-asp-L [cytosol]
   Genes: CL1_RS07505

10. Gly-Phe ABC transporters, EC 3.A.1.5.-
   H2O [cytosol] + ATP [cytosol] + Gly-Phe [extracellular space] => ADP [cytosol] + Phosphate [cytosol] + H+ [cytosol] + Gly-Phe [cytosol]
   Genes: CL1_RS07505

11. Gly-Cys ABC transporters, EC 3.A.1.5.-
   H2O [cytosol] + ATP [cytosol] + Gly-Cys [extracellular space] => ADP [cytosol] + Phosphate [cytosol] + H+ [cytosol] + Gly-Cys [cytosol]
   Genes: CL1_RS07505

12. oligopeptide-transporting ATPase, EC 3.6.3.23, 3.A.1.5.-
   H2O [cytosol] + ATP [cytosol] + Gly-Gln [extracellular space] => ADP [cytosol] + Phosphate [cytosol] + H+ [cytosol] + Gly-Gln [cytosol]
   Genes: CL1_RS07505

13. ATP phosphohydrolase (vitamin B12-importing), EC 3.6.3.33
   H2O [cytosol] + ATP [cytosol] + Vitamin B12r [extracellular space] => ADP [cytosol] + Phosphate [cytosol] + H+ [cytosol] + Vitamin B12r [cytosol]
   Genes: CL1_RS06420 and CL1_RS00690 and CL1_RS06765

14. Mg2+-importing ATPase, EC 3.6.3.2, 7.2.2.m
   H2O [cytosol] + ATP [cytosol] + Mg [extracellular space] => ADP [cytosol] + Phosphate [cytosol] + H+ [cytosol] + Mg [cytosol]

15. monosaccharide-transporting ATPase, EC 3.6.3.17
   H2O [cytosol] + ATP [cytosol] + Thyminose [extracellular space] => ADP [cytosol] + Phosphate [cytosol] + H+ [cytosol] + Thyminose [cytosol]
   Genes: CL1_RS00105 and CL1_RS00115

16. Inorganic phosphate transporter, EC 2.A.20.-.-
   Phosphate [extracellular space] + H+ [extracellular space] <=> Phosphate [cytosol] + H+ [cytosol]
   Genes: CL1_RS00245 and CL1_RS06470 and CL1_RS06000

17. Gly-Try ABC transporters, EC 3.A.1.5.-
   H2O [cytosol] + ATP [cytosol] + Gly-Tyr [extracellular space] => ADP [cytosol] + Phosphate [cytosol] + H+ [cytosol] + Gly-Tyr [cytosol]
   Genes: CL1_RS07505

18. Proton sodium antiport
   H+ [cytosol] + Na+ [extracellular space] <=> H+ [extracellular space] + Na+ [cytosol]
   Genes: (CL1_RS07335 and CL1_RS05005 and CL1_RS09735) or (CL1_RS07335 and CL1_RS09735 and CL1_RS05005)

19. chlorideion transport out via diffusion
   Cl- [cytosol] <=> Cl- [extracellular space]
   Genes: CL1_RS01350

20. oligopeptide-transporting ATPase, EC 3.6.3.23, 3.A.1.5.-
   H2O [cytosol] + ATP [cytosol] + Ala-Leu [extracellular space] => ADP [cytosol] + Phosphate [cytosol] + H+ [cytosol] + Ala-Leu [cytosol]
   Genes: CL1_RS07505

21. oligopeptide-transporting ATPase, EC 3.6.3.23
   H2O [cytosol] + ATP [cytosol] + gly-asp-L [extracellular space] => ADP [cytosol] + Phosphate [cytosol] + H+ [cytosol] + gly-asp-L [cytosol]
   Genes: CL1_RS07505

22. Hypoxanthine ion-coupled transport
   H+ [extracellular space] + HYXN [extracellular space] <=> H+ [cytosol] + HYXN [cytosol]
   Genes: CL1_RS03690

23. Dipeptide transport via ABC system (gly-pro-L), EC 3.A.1.5.-
   H2O [cytosol] + ATP [cytosol] + gly-pro-L [extracellular space] => ADP [cytosol] + Phosphate [cytosol] + H+ [cytosol] + gly-pro-L [cytosol]
   Genes: CL1_RS07505

24. D-ribose transport out via ABC system, EC 3.A.1.2.-
   H2O [cytosol] + ATP [cytosol] + D-Ribose [cytosol] => ADP [cytosol] + Phosphate [cytosol] + H+ [cytosol] + D-Ribose [extracellular space]
   Genes: CL1_RS00105 and CL1_RS00115

25. Gly-Leu ABC transporters, EC 3.A.1.5.-
   H2O [cytosol] + ATP [cytosol] + Gly-Leu [extracellular space] => ADP [cytosol] + Phosphate [cytosol] + H+ [cytosol] + Gly-Leu [cytosol]
   Genes: CL1_RS07505

26. Biotin ABC transporter
   H2O [cytosol] + ATP [cytosol] + BIOT [extracellular space] => ADP [cytosol] + Phosphate [cytosol] + H+ [cytosol] + BIOT [cytosol]
   Genes: CL1_RS08770

27. O2 transport via diffusion
   O2 [extracellular space] <=> O2 [cytosol]

28. Vitamin ABC transport
   H2O [cytosol] + ATP [cytosol] + Vitamin B12 [extracellular space] => ADP [cytosol] + Phosphate [cytosol] + H+ [cytosol] + Vitamin B12 [cytosol]
   Genes: CL1_RS06420 and CL1_RS00690 and CL1_RS06765

29. Dipeptide transport via ABC system (gly-glu)
   H2O [cytosol] + ATP [cytosol] + gly-glu-L [extracellular space] => ADP [cytosol] + Phosphate [cytosol] + H+ [cytosol] + gly-glu-L [cytosol]
   Genes: CL1_RS07505

30. oligopeptide-transporting ATPase, EC 3.6.3.23, 3.A.1.5.-
   H2O [cytosol] + ATP [cytosol] + Ala-Gln [extracellular space] => ADP [cytosol] + Phosphate [cytosol] + H+ [cytosol] + Ala-Gln [cytosol]
   Genes: CL1_RS07505

31. Uracil permease, EC 2.A.40.-.-
   H+ [extracellular space] + Uracil [extracellular space] <=> H+ [cytosol] + Uracil [cytosol]
   Genes: CL1_RS01030

32. Dipeptide transport via ABC system (met-ala), EC 3.A.1.5.-
   H2O [cytosol] + ATP [cytosol] + met-L-ala-L [extracellular space] => ADP [cytosol] + Phosphate [cytosol] + H+ [cytosol] + met-L-ala-L [cytosol]
   Genes: CL1_RS07505

33. Dipeptide transport via ABC system (gly-asn), EC 3.A.1.5.-
   H2O [cytosol] + ATP [cytosol] + gly-asn-L [extracellular space] => ADP [cytosol] + Phosphate [cytosol] + H+ [cytosol] + gly-asn-L [cytosol]
   Genes: CL1_RS07505

34. oligopeptide-transporting ATPase, EC 3.6.3.23, 3.A.1.5.-
   H2O [cytosol] + ATP [cytosol] + Ala-His [extracellular space] => ADP [cytosol] + Phosphate [cytosol] + H+ [cytosol] + Ala-His [cytosol]
   Genes: CL1_RS07505

35. CO2 transporter via diffusion
   CO2 [extracellular space] <=> CO2 [cytosol]

36. ammonium transport out via K+ antiport
   NH3 [extracellular space] + K+ [cytosol] => NH3 [cytosol] + K+ [extracellular space]

37. cobalt transport in/out via permease (no H+)
   Co2+ [extracellular space] => Co2+ [cytosol]

38. sulfate transport in via proton symport, EC 2.A.53.-.-
   Sulfate [extracellular space] + H+ [extracellular space] => Sulfate [cytosol] + H+ [cytosol]

39. Copper transport via ABC system
   H2O [cytosol] + ATP [cytosol] + Cu2+ [extracellular space] => ADP [cytosol] + Phosphate [cytosol] + Cu2+ [cytosol] + H+ [cytosol]
   Genes: CL1_RS09570 and CL1_RS09540 and CL1_RS09550

40. Copper-transporting ATPase, EC 3.6.3.-, 3.6.3.4, 3.A.3.-.-
   H2O [cytosol] + ATP [cytosol] + Cu2+ [cytosol] => ADP [cytosol] + Phosphate [cytosol] + Cu2+ [extracellular space] + H+ [cytosol]
   Genes: CL1_RS09570 and CL1_RS09540 and CL1_RS09550

Genes: CL1_RS09570, CL1_RS09540, CL1_RS09550, CL1_RS07505, CL1_RS00245, CL1_RS06470, CL1_RS06000, CL1_RS06570, CL1_RS06420, CL1_RS00690, CL1_RS06765, CL1_RS00105, CL1_RS00115, CL1_RS07335, CL1_RS05005, CL1_RS09735, CL1_RS01350, CL1_RS03690, CL1_RS08770, CL1_RS01030